Carbohydrates and related molecules in Magnetovibrio blakemorei MV 1
Subsystem of EMBL GEMs Magnetovibrio blakemorei MV 1, a genome-scale metabolic model of Magnetovibrio blakemorei MV 1. It holds 4 reactions and 1 gene.
The model file names no subsystems; reactions are grouped by the subsystem or pathway that their identifiers have in BiGG, VMH, KEGG or MetaCyc, so a group may be only a fragment of its pathway.

reaction | equation | compartment | EC | gene rule | PMID
Glyoxalate carboligase | 2 Glyoxylate + H+ → CO2 + 2 Hydroxy 3 oxopropanoate | cytosol | 4.1.1.47 | - | -
2 hydroxy 3 oxopropionate reductase  NAD | (R)-Glycerate + NAD+ ⇌ H+ + NADH + 2 Hydroxy 3 oxopropanoate | cytosol | 1.1.1, 1.1.1.60 | WP_069959139.1 | -
Inositol catabolic reactions  lumped | ATP + 2-Inosose → ADP + Dihydroxyacetone phosphate + 2 H+ + Malonate semialdehyde | cytosol | - | - | -
Methyl cis aconitase | 2-Methylcitrate ⇌ Methylisocitrate | cytosol | - | - | -